1-deoxy-D-xylulose 5-phosphate biosynthesis in Shewanella baltica OS155

Class: Metabolic intermediate biosynthesis. Proteins placed by automatic annotation (unreviewed entries).

Other members. Genes: Sbal_2961 (A3D6T0)
